A KEGG organism pathway
Organism: Nocardioides pymetrozini R1-1
Derived from the reference map by orthology, which does not show that the pathway is active here.
Only part of this genome's gene assignments is listed here.

Reactions:
- L-Aspartate => N-(L-Arginino)succinate. ATP + L-Citrulline + L-Aspartate <=> AMP + Diphosphate + N-(L-Arginino)succinate (R01954, EC 6.3.4.5). Catalysed by argininosuccinate synthase: argG (ACJ5H2_09685).

This pathway is Alanine, aspartate and glutamate metabolism - Nocardioides pymetrozini R1-1.
KEGG pathway npk00250
Class: Metabolism > Amino acid metabolism
